Oxidative phosphorylation in Ictalurus punctatus

Class: Energy metabolism. Proteins placed by automatic annotation (unreviewed entries).

Member: cytochrome-c oxidase (EC 7.1.1.9). Genes: COI (B2LII7), COX1 (KEF82_p11, Q8SF54)
  4 Fe(II)-[cytochrome c] + O2 + 8 H(+)(in) = 4 Fe(III)-[cytochrome c] + 2 H2O + 4 H(+)(out) [RHEA:11436]
Other members. Genes: COX7C (E3TEL9), COX7B (E3TEQ5), COX41 (E3TET3), COX42 (E3TFU3), CX6A1 (E3TG99), COX6A (W5U7U2), COX5A (W5UM23), LOC108256745 (A0A2D0PS71), si:dkey-85n7.8 (A0A2D0PZE1), LOC108264941 (A0A2D0QVV2), LOC108264777 (A0A2D0QX92), LOC108268664 (A0A2D0RGH4), LOC108275329 (A0A2D0SFR9), LOC108275904 (A0A2D0SIF7), LOC108279231 (A0A2D0T1J8), LOC108280912 (A0A2D0TAL7), LOC108264246 (A0A9Y8SEE0)
